Organism: Solanum lycopersicum
Source: MapMan bin assignment (MapMan store resource 539)

Genes assigned to this bin (1):
- LOC101259693 (pyridoxal kinase)

MapMan bin: Coenzyme metabolism > pyridoxalphosphate biosynthesis > salvage biosynthetic pathway > pyridoxal kinase (SNO1/SOS4)
Identifier: 7.7.2.1
Parent bin: Coenzyme metabolism > pyridoxalphosphate biosynthesis > salvage biosynthetic pathway
